A KEGG organism pathway
Organism: Pseudomonas serboccidentalis (Prokaryotes > Bacteria > other Gammaproteobacteria > Pseudomonas)
The steps and any description are KEGG's general ones. This genome's genes are matched to them by orthology.
Only part of this genome's gene assignments is listed here.

## Genes
sbcB (NN484_15190): exodeoxyribonuclease I [K01141; EC 3.1.11.1]
ligB (NN484_04630): DNA ligase (NAD+) [K01972; EC 6.5.1.2]
ligA (NN484_10810): DNA ligase (NAD+) [K01972; EC 6.5.1.2]
dnaE (NN484_02155): DNA polymerase III subunit alpha [K02337; EC 2.7.7.7]
dnaN (NN484_06880): DNA polymerase III subunit beta [K02338; EC 2.7.7.7]
holA (NN484_12760): DNA polymerase III subunit delta [K02340; EC 2.7.7.7]
dnaX (NN484_10835): DNA polymerase III subunit gamma/tau [K02343; EC 2.7.7.7]
mutS (NN484_02245): DNA mismatch repair protein MutS [K03555]
mutL (NN484_19640): DNA mismatch repair protein MutL [K03572]
xseA (NN484_25210): exodeoxyribonuclease VII large subunit [K03601; EC 3.1.11.6]
uvrD (NN484_06515): DNA helicase II [K03657; EC 5.6.2.4]
recJ (NN484_01765): single-stranded-DNA-specific exonuclease [K07462; EC 3.1.-.-]

This pathway is Mismatch repair - Pseudomonas serboccidentalis.
KEGG pathway plis03430
Class: Genetic Information Processing > Replication and repair

DNA mismatch repair (MMR) is a highly conserved biological pathway that plays a key role in maintaining genomic stability. MMR corrects DNA mismatches generated during DNA replication, thereby preventing mutations from becoming permanent in dividing cells. MMR also suppresses homologous recombination and was recently shown to play a role in DNA damage signaling. Defects in MMR are associated with genome-wide instability, predisposition to certain types of cancer including HNPCC, resistance to certain chemotherapeutic agents, and abnormalities in meiosis and sterility in mammalian systems. The Escherichia coli MMR pathway has been extensively studied and is well characterized. In E. coli, the mismatch-activated MutS-MutL-ATP complex licenses MutH to incise the nearest unmethylated GATC sequence. UvrD and an exonuclease generate a gap. This gap is filled by pol III and DNA ligase. The GATC sites are then methylated by Dam. Several human MMR proteins have been identified based on their homology to E. coli MMR proteins. These include human homologs of MutS and MutL. Although E. coli MutS and MutL proteins are homodimers, human MutS and MutL homologs are heterodimers. The role of hemimethylated dGATC sites as a signal for strand discrimination is not conserved from E. coli to human. Human MMR is presumed to be nick-directed in vivo, and is thought to discriminate daughter and template strands using a strand-specific nick.
